Pathway: Monobactam biosynthesis - Dyadobacter chenhuakuii
KEGG pathway dyc00261
Organism: Dyadobacter chenhuakuii (Prokaryotes > Bacteria > Bacteroidota > Dyadobacter)
Genes are placed on KEGG's reference pathway by orthology. The organism may not use every step.
Class: Metabolism > Biosynthesis of other secondary metabolites

Monobactams are beta-lactam antibiotics containing a monocyclic beta-lactam nucleus, which is structurally different from penicillin and cephalosporin core structures with another fused ring. This diagram shows biosynthesis of nocardicin A, a naturally occurring monobactam, via the pentapeptide formed by condensation of L-4-hydroxyphenylglycine (L-pHPG), L-arginine and L-serine. Other naturally occurring monobactams are also shown but the biosynthetic pathway is not yet fully characterized. Sulfazecin and other 3-aminomonobactamic acid derivatives are derived from serine or threonine, and tabtoxinine-beta-lactam is a phytotoxin. Aztreonam, a synthetic monobactam originally isolated as SQ 26,180 from Chromobacterium violaceum, is the first clinically used monobactam.

## Reactions
L-Aspartate => 4-Phospho-L-aspartate. ATP + L-Aspartate <=> ADP + 4-Phospho-L-aspartate (R00480, EC 2.7.2.4). Catalysed by aspartate kinase: NFI80_18460; bifunctional aspartokinase / homoserine dehydrogenase 1: thrA (NFI80_21730).
Sulfate => Adenylyl sulfate. ATP + Sulfate <=> Diphosphate + Adenylyl sulfate (R00529, EC 2.7.7.4). Catalysed by sulfate adenylyltransferase subunit 1: NFI80_24380; sulfate adenylyltransferase subunit 2: cysD (NFI80_24385).
Pyruvate + L-Aspartate 4-semialdehyde => (2S,4S)-4-Hydroxy-2,3,4,5-tetrahydrodipicolinate. L-Aspartate 4-semialdehyde + Pyruvate <=> (2S,4S)-4-Hydroxy-2,3,4,5-tetrahydrodipicolinate + H2O (R10147, EC 4.3.3.7). Catalysed by 4-hydroxy-tetrahydrodipicolinate synthase: NFI80_00285, NFI80_09055, dapA (NFI80_11730), NFI80_17595.
(2S,4S)-4-Hydroxy-2,3,4,5-tetrahydrodipicolinate => 2,3,4,5-Tetrahydrodipicolinate. 2,3,4,5-Tetrahydrodipicolinate + NAD+ + H2O <=> (2S,4S)-4-Hydroxy-2,3,4,5-tetrahydrodipicolinate + NADH + H+ (R04198, EC 1.17.1.8). Catalysed by 4-hydroxy-tetrahydrodipicolinate reductase: dapB (NFI80_10155).
(2S,4S)-4-Hydroxy-2,3,4,5-tetrahydrodipicolinate => 2,3,4,5-Tetrahydrodipicolinate. 2,3,4,5-Tetrahydrodipicolinate + NADP+ + H2O <=> (2S,4S)-4-Hydroxy-2,3,4,5-tetrahydrodipicolinate + NADPH + H+ (R04199, EC 1.17.1.8). Catalysed by 4-hydroxy-tetrahydrodipicolinate reductase: dapB.

## Other genes on the map
NFI80_18860: aspartate-semialdehyde dehydrogenase [K00133; EC 1.2.1.11]
